Purine and Pyrimidine Biosynthesis in Streptococcus marimammalium DSM 18627
Subsystem of EMBL GEMs Streptococcus marimammalium DSM 18627, a genome-scale metabolic model of Streptococcus marimammalium DSM 18627. It holds 22 reactions and 24 genes.
The model file names no subsystems; reactions are grouped by the subsystem or pathway that their identifiers have in BiGG, VMH, KEGG or MetaCyc, so a group may be only a fragment of its pathway.

1. Adenylosuccinate synthase (ADSS), EC 6.3.4.4
   L-Aspartate + GTP + IMP → N6-(1,2-Dicarboxyethyl)-AMP + GDP + 2 H+ + Phosphate  (cytosol)
   Genes: WP_018370374.1

2. Adenylsuccinate lyase (ADSL1r), EC 4.3.2.2
   N6-(1,2-Dicarboxyethyl)-AMP ⇌ AMP + Fumarate  (cytosol)
   Genes: WP_018370132.1

3. Adenylosuccinate lyase (ADSL2r), EC 4.3.2.2
   (S)-2-[5-Amino-1-(5-phospho-D-ribosyl)imidazole-4-carboxamido]succinate ⇌ 5-Amino-1-(5-Phospho-D-ribosyl)imidazole-4-carboxamide + Fumarate  (cytosol)
   Genes: WP_018370132.1

4. Phosphoribosylaminoimidazolecarboxamide formyltransferase (AICART), EC 2.1.2.3
   10-Formyltetrahydrofolate + 5-Amino-1-(5-Phospho-D-ribosyl)imidazole-4-carboxamide ⇌ 5-Formamido-1-(5-phospho-D-ribosyl)imidazole-4-carboxamide + 5,6,7,8-Tetrahydrofolate  (cytosol)
   Genes: WP_018370124.1

5. Phosphoribosylglycinamide formyltransferase (GARFT), EC 2.1.2.2
   10-Formyltetrahydrofolate + N1-(5-Phospho-D-ribosyl)glycinamide ⇌ N2-Formyl-N1-(5-phospho-D-ribosyl)glycinamide + H+ + 5,6,7,8-Tetrahydrofolate  (cytosol)
   Genes: WP_018370123.1

6. Phosphoribosylformylglycinamidine synthase (PRFGS), EC 6.3.5.3
   ATP + N2-Formyl-N1-(5-phospho-D-ribosyl)glycinamide + L-Glutamine + H2O → ADP + 2-(Formamido)-N1-(5-phospho-D-ribosyl)acetamidine + L-Glutamate + H+ + Phosphate  (cytosol)
   Genes: WP_018370120.1

7. Fumarate dependent DHORD (DHORDfum), EC 1.3.98.1
   (S)-Dihydroorotate + Fumarate → Orotate + Succinate  (cytosol)
   Genes: WP_018369553.1

8. Orotate phosphoribosyltransferase (ORPT), EC 2.4.2.10
   Orotidine 5'-phosphate + Diphosphate ⇌ Orotate + 5-Phospho-alpha-D-ribose 1-diphosphate  (cytosol)
   Genes: WP_018370203.1

9. Glutamine phosphoribosyldiphosphate amidotransferase (GLUPRT), EC 2.4.2.14
   L-Glutamine + H2O + 5-Phospho-alpha-D-ribose 1-diphosphate → L-Glutamate + Diphosphate + 5-Phospho-beta-D-ribosylamine  (cytosol)
   Genes: WP_018370121.1

10. Phosphoribosylglycinamide synthase (PRAGSr), EC 6.3.4.13
   ATP + Glycine + 5-Phospho-beta-D-ribosylamine ⇌ ADP + N1-(5-Phospho-D-ribosyl)glycinamide + H+ + Phosphate  (cytosol)
   Genes: WP_018370129.1

11. Phosphoribosylaminoimidazole carboxylase (AIRC2), EC 6.3.4.18
   5-amino-1-(5-phospho-D-ribosyl)imidazole + ATP + Bicarbonate → 5-phosphoribosyl-5-carboxyaminoimidazole + ADP + H+ + Phosphate  (cytosol)
   Genes: WP_018370131.1

12. Phosphoribosylaminoimidazole carboxylase (mutase rxn) (AIRC3), EC 5.4.99.18
   5-amino-1-(5-phospho-D-ribosyl)imidazole-4-carboxylate ⇌ 5-phosphoribosyl-5-carboxyaminoimidazole  (cytosol)
   Genes: WP_018370130.1

13. Aspartate carbamoyltransferase (ASPCT), EC 2.1.3.2
   L-Aspartate + Carbamoyl phosphate → N-Carbamoyl-L-aspartate + H+ + Phosphate  (cytosol)
   Genes: WP_018370204.1 and WP_018370205.1

14. Dihydroorotase (DHORTS), EC 3.5.2.3
   (S)-Dihydroorotate + H2O ⇌ N-Carbamoyl-L-aspartate + H+  (cytosol)
   Genes: WP_018369881.1

15. CTP synthase (glutamine) (CTPS2), EC 6.3.4.2
   ATP + L-Glutamine + H2O + UTP → ADP + CTP + L-Glutamate + 2 H+ + Phosphate  (cytosol)
   Genes: WP_018370339.1

16. Dihydroorotic acid (menaquinone-8) (DHORD5)
   (S)-Dihydroorotate + Menaquinone 8 → Menaquinol 8 + Orotate  (cytosol)
   Genes: WP_018370200.1 and WP_018370378.1

17. Dihydoorotic acid dehydrogenase  irreversible (DHORDi), EC 1.3.99.11
   (S)-Dihydroorotate + O2 → Hydrogen peroxide + Orotate  (cytosol)
   Genes: WP_018369553.1 or (WP_018370200.1 and WP_026216772.1)

18. IMP dehydrogenase (IMPD), EC 1.1.1.205
   H2O + IMP + Nicotinamide adenine dinucleotide → H+ + Nicotinamide adenine dinucleotide - reduced + Xanthosine 5'-phosphate  (cytosol)
   Genes: WP_018370448.1 or WP_026216756.1

19. GMP synthase (GMPS2), EC 6.3.5.2
   ATP + L-Glutamine + H2O + Xanthosine 5'-phosphate → AMP + L-Glutamate + GMP + 2 H+ + Diphosphate  (cytosol)
   Genes: WP_018369610.1

20. Guanylate kinase  GMPdATP (GK2), EC 2.7.4.8
   DATP + GMP ⇌ DADP + GDP  (cytosol)
   Genes: WP_018369799.1

21. Orotidine-5'-phosphate decarboxylase (OMPDC), EC 4.1.1.23
   H+ + Orotidine 5'-phosphate → CO2 + UMP  (cytosol)
   Genes: WP_018370202.1

22. Phosphoribosylaminoimidazolesuccinocarboxamide synthase (PRASCSi), EC 6.3.2.6
   5-amino-1-(5-phospho-D-ribosyl)imidazole-4-carboxylate + L-Aspartate + ATP → (S)-2-[5-Amino-1-(5-phospho-D-ribosyl)imidazole-4-carboxamido]succinate + ADP + H+ + Phosphate  (cytosol)
   Genes: WP_018370119.1